MapMan bin: RNA biosynthesis > RNA polymerase II-dependent transcription > transcription co-activation > MEDIATOR complex > middle module > component MED31
Species: Utricularia gibba
Database: MapMan bin assignment (PLAZA 5.0)
Identifier: 15.3.4.4.2.6
Parent bin: RNA biosynthesis > RNA polymerase II-dependent transcription > transcription co-activation > MEDIATOR complex > middle module

Genes assigned to this bin (1):
- unitig_90.g27553
